Siroheme biosynthesis in Pararhodobacter marinus

Class: Porphyrin-containing compound metabolism. Proteins placed by automatic annotation (unreviewed entries).

Sub-pathway: sirohydrochlorin from precorrin-2
Step 1 of 1: precorrin-2 dehydrogenase (EC 1.3.1.76). Genes: cobA (C4N9_17000, A0A2U2C630)
  precorrin-2 + NAD(+) = sirohydrochlorin + NADH + 2 H(+) [RHEA:15613]

Not placed at a step:
Other members. Genes: cobA (C4N9_21310, A0A2U2C3U8)
